Organism: Sorghum bicolor
Source: MapMan bin assignment (PLAZA 5.0)

Genes assigned to this bin (16):
LOC8069938 LOC8076598 LOC110433910 LOC8062876 LOC8083810 LOC8065598 LOC8063610 LOC8054944 LOC8083794 LOC110435568 LOC110433795 LOC8063822 LOC8071336 LOC8074628 LOC110431248 LOC110430267

MapMan bin: Protein modification > phosphorylation > CMGC protein kinase superfamily > protein kinase (MAPK)
Identifier: 18.4.3.6
Parent bin: Protein modification > phosphorylation > CMGC protein kinase superfamily
